Organism: Lampropedia cohaerens. Proteins placed by automatic annotation (unreviewed entries).

Sub-pathway: AMP from IMP
Step 1 of 2: adenylosuccinate synthase (EC 6.3.4.4). Genes: purA (AAV94_07695, A0A0U1PZU3)
  IMP + L-aspartate + GTP = N(6)-(1,2-dicarboxyethyl)-AMP + GDP + phosphate + 2 H(+) [RHEA:15753]
Step 2 of 2: adenylosuccinate lyase (EC 4.3.2.2). Genes: AAV94_01215 (A0A0U1Q2T1)
  N(6)-(1,2-dicarboxyethyl)-AMP = fumarate + AMP [RHEA:16853]
  (2S)-2-[5-amino-1-(5-phospho-beta-D-ribosyl)imidazole-4-carboxamido]succinate = 5-amino-1-(5-phospho-beta-D-ribosyl)imidazole-4-carboxamide + fumarate [RHEA:23920]

Pathway: AMP biosynthesis via de novo pathway (purine metabolism) in Lampropedia cohaerens.
